A KEGG organism pathway
Organism: Rossellomorea aquimaris (Prokaryotes > Bacteria > Bacilli > Rossellomorea)
The steps and any description are KEGG's general ones. This genome's genes are matched to them by orthology.

## Interactions and regulation (reference wiring, genes placed by orthology)
- Orthophosphate is linked to the complex of pstB + pstA + pstC + U9J35_15300 [pstS] (relation type not given).
- L-Glutamine is linked to U9J35_02030 [glnQ] (relation type not given).
- Teichoic acid is linked to the complex of tagH + U9J35_21375 [tagG] (relation type not given).
- Alkanesulfonate is linked to the complex of U9J35_20350 [ssuB] + U9J35_20355 [ssuC] + U9J35_20360 [ssuA] (relation type not given).
- Sodium cation is linked to the complex of U9J35_05420 [natA] + U9J35_05425 [natB] (relation type not given).
- Hemine is linked to the complex of U9J35_06120 [hrtA] + U9J35_06125 [hrtB] (relation type not given).
- L-Cystine is linked to the complex of U9J35_07470 [tcyC] + U9J35_07465 [tcyB] + U9J35_07460 [tcyA] (relation type not given).
- Bacitracin is linked to the complex of U9J35_22345 [bceA] + U9J35_22350 [bceB] (relation type not given).
- L-Arginine/L-Lysine/L-Histidine is linked to the complex of U9J35_14830 [artP] + U9J35_14825 [artQ] + U9J35_14820 [artR] (relation type not given).
- Maltose/Maltodextrin is linked to ugpC (relation type not given).
- Betaine/Choline/L-Proline is linked to the complex of U9J35_11265 [opuA]/U9J35_12165 [opuA] + U9J35_11260 [opuBD]/U9J35_11270 [opuBD]/U9J35_12170 [opuBD] + U9J35_11275 [opuC]/U9J35_12175 [opuC] (relation type not given).
- Galactose oligosaccharide/Cyclomaltodextrin/Maltodextrin is linked to the complex of ugpC + U9J35_08025 [ganQ] + U9J35_08020 [ganP] + U9J35_08015 [cycB] (relation type not given).
- Melibiose/Raffinose/Isomaltotriose is linked to ugpC (relation type not given).
- Mannitol/D-Sorbitol is linked to ugpC (relation type not given).
- D-Methionine is linked to the complex of U9J35_17395 [metN]/U9J35_19075 [metN]/U9J35_20300 [metN] + U9J35_17390 [metI]/U9J35_19070 [metI]/U9J35_20295 [metI] + U9J35_17385 [metQ]/U9J35_19065 [metQ]/U9J35_20290 [metQ] (relation type not given).
- Sucrose/Maltose/alpha,alpha-Trehalose is linked to ugpC (relation type not given).
- Aldotetraouronic acid is linked to the complex of U9J35_20870 [lplC] + U9J35_20875 [lplB] + U9J35_20865 [lplA] (relation type not given).
- Oligopeptide is linked to the complex of U9J35_08205 [oppF] + U9J35_08200 [oppD] + opp3C + opp3b + U9J35_08185 [oppA] (relation type not given).
- Dipeptide is linked to the complex of U9J35_11600 [dppD] + U9J35_11595 [dppC] + U9J35_11590 [dppB1] + U9J35_11605 [dppE] (relation type not given).
- Cellobiose is linked to the complex of ugpC + U9J35_02600 [cebG] + U9J35_02595 [cebF] + U9J35_02590 [cebE] (relation type not given).
- Chitobiose is linked to the complex of U9J35_20800 [chiG] + U9J35_20805 [chiF] + U9J35_20825 [chiE] (relation type not given).
- alpha-1,5-L-Arabinobiose/alpha-1,5-L-Arabinotriose/alpha-1,5-L-Arabinotetraose is linked to ugpC (relation type not given).
- Chitobiose is linked to ugpC (relation type not given).
- D-Glucose/D-Mannose is linked to ugpC (relation type not given).
- Adenosine/Inosine/Uridine is linked to the complex of U9J35_02850 [bmpA]/U9J35_10185 [bmpA] + U9J35_10200 [nupC] + U9J35_10190 [nupA] + U9J35_10195 [nupB] (relation type not given).
- Zinc cation is linked to the complex of U9J35_15380 [znuC] + U9J35_15375 [znuB] + U9J35_04595 [znuA]/U9J35_18230 [znuA] (relation type not given).
- Zinc cation/Manganese/Fe2+ is linked to the complex of U9J35_13830 [troB] + U9J35_13820 [troD] + U9J35_13825 [troC] + U9J35_13835 [troA] (relation type not given).
- AI-2/D-Ribose/D-Xylose is linked to the complex of U9J35_17340 [rbsA] + rbsC + rbsB (relation type not given).
- Biotin is linked to U9J35_06195 [bioY]/U9J35_15835 [bioY]/U9J35_18120 [bioY] (relation type not given).
- Biotin is linked to the complex of U9J35_00895 [ecfT]/U9J35_03980 [ecfT]/U9J35_12425 [ecfT] + U9J35_00885 [ecfA1]/U9J35_03985 [ecfA1] + U9J35_06195 [bioY]/U9J35_15835 [bioY]/U9J35_18120 [bioY] + U9J35_00890 [ecfA2]/U9J35_03990 [ecfA2] (relation type not given).
- sn-Glycerol 3-phosphate is linked to the complex of U9J35_17460 [ugpE] + U9J35_17465 [ugpA] + U9J35_17470 [ugpB] (relation type not given).

## Genes
- U9J35_20360: aliphatic sulfonate ABC transporter substrate-binding protein [K15553]
- U9J35_20355: ABC transporter permease [K15554]
- U9J35_20350: ABC transporter ATP-binding protein [K15555; EC 7.6.2.14]
- U9J35_11275: glycine betaine ABC transporter substrate-binding protein [K05845]
- U9J35_12175: glycine betaine ABC transporter substrate-binding protein [K05845]
- U9J35_11260: ABC transporter permease [K05846]
- U9J35_11270: ABC transporter permease [K05846]
- U9J35_12170: ABC transporter permease [K05846]
- U9J35_11265: ABC transporter ATP-binding protein [K05847; EC 7.6.2.9]
- U9J35_12165: betaine/proline/choline family ABC transporter ATP-binding protein [K05847; EC 7.6.2.9]
- ugpC (U9J35_07485): sn-glycerol-3-phosphate ABC transporter ATP-binding protein UgpC [K10112; EC 7.5.2.-]
- U9J35_08015: extracellular solute-binding protein [K15770]
- U9J35_08020: sugar ABC transporter permease [K15771]
- U9J35_08025: sugar ABC transporter permease [K15772]
- U9J35_20865: ABC transporter substrate-binding protein [K17318]
- U9J35_20875: sugar ABC transporter permease [K17319]
- U9J35_20870: carbohydrate ABC transporter permease [K17320]
- U9J35_02590: ABC transporter substrate-binding protein [K10240]
- U9J35_02595: sugar ABC transporter permease [K10241]
- U9J35_02600: carbohydrate ABC transporter permease [K10242]
- U9J35_20825: sugar ABC transporter substrate-binding protein [K17244]
- U9J35_20805: sugar ABC transporter permease [K17245]
- U9J35_20800: carbohydrate ABC transporter permease [K17246]
- U9J35_02850: BMP family ABC transporter substrate-binding protein [K07335]
- U9J35_10185: BMP family protein [K07335]
- U9J35_10195: ABC transporter permease [K23535]
- U9J35_10200: ABC transporter permease [K23536]
- U9J35_10190: ABC transporter ATP-binding protein [K23537]
- rbsB (U9J35_17330): ribose ABC transporter substrate-binding protein RbsB [K10439]
- rbsC (U9J35_17335): ribose ABC transporter permease RbsC [K10440]
- U9J35_17340: sugar ABC transporter ATP-binding protein [K10441; EC 7.5.2.7]
- rbsD (U9J35_17345): D-ribose pyranase [K06726; EC 5.4.99.62]
- U9J35_17470: ABC transporter substrate-binding protein [K05813]
- U9J35_17465: sugar ABC transporter permease [K05814]
- U9J35_17460: carbohydrate ABC transporter permease [K05815]
- U9J35_15300: PstS family phosphate ABC transporter substrate-binding protein [K02040]
- pstC (U9J35_15295): phosphate ABC transporter permease subunit PstC [K02037]
- pstA (U9J35_15290): phosphate ABC transporter permease PstA [K02038]
- pstB (U9J35_15285): phosphate ABC transporter ATP-binding protein PstB [K02036; EC 7.3.2.1]
- U9J35_02030: amino acid ABC transporter ATP-binding protein [K10038; EC 7.4.2.1]
- U9J35_07460: amino acid ABC transporter substrate-binding protein [K02424]
- U9J35_07465: amino acid ABC transporter permease [K10009]
- U9J35_07470: amino acid ABC transporter ATP-binding protein [K10010; EC 7.4.2.1]
- U9J35_14830: transporter substrate-binding domain-containing protein [K23059]
- U9J35_14825: amino acid ABC transporter permease [K17077]
- U9J35_14820: amino acid ABC transporter ATP-binding protein [K23060; EC 7.4.2.1]
- U9J35_17385: MetQ/NlpA family ABC transporter substrate-binding protein [K02073]
- U9J35_19065: MetQ/NlpA family ABC transporter substrate-binding protein [K02073]
- U9J35_20290: MetQ/NlpA family ABC transporter substrate-binding protein [K02073]
- U9J35_17390: methionine ABC transporter permease [K02072]
- U9J35_19070: methionine ABC transporter permease [K02072]
- U9J35_20295: methionine ABC transporter permease [K02072]
- U9J35_17395: methionine ABC transporter ATP-binding protein [K02071]
- U9J35_19075: methionine ABC transporter ATP-binding protein [K02071]
- U9J35_20300: methionine ABC transporter ATP-binding protein [K02071]
- U9J35_08185: peptide ABC transporter substrate-binding protein [K15580]
- opp3b (U9J35_08190): oligopeptide ABC transporter permease [K15581]
- opp3C (U9J35_08195): oligopeptide ABC transporter permease [K15582]
- U9J35_08200: ABC transporter ATP-binding protein [K15583]
- U9J35_08205: ABC transporter ATP-binding protein [K10823]
- U9J35_11605: peptide ABC transporter substrate-binding protein [K16199]
- U9J35_11590: ABC transporter permease [K16200]
- U9J35_11595: ABC transporter permease [K16201]
- U9J35_11600: ABC transporter ATP-binding protein [K16202]
- U9J35_04595: ZinT/AdcA family metal-binding protein [K09815]
- U9J35_18230: zinc ABC transporter substrate-binding protein [K09815]
- U9J35_15375: metal ABC transporter permease [K09816]
- U9J35_15380: metal ABC transporter ATP-binding protein [K09817; EC 7.2.2.20]
- U9J35_13835: zinc ABC transporter substrate-binding protein [K11707]
- U9J35_13825: metal ABC transporter permease [K11708]
- U9J35_13820: metal ABC transporter permease [K11709]
- U9J35_13830: metal ABC transporter ATP-binding protein [K11710; EC 7.2.2.5]
- U9J35_06195: biotin transporter BioY [K03523]
- U9J35_15835: biotin transporter BioY [K03523]
- U9J35_18120: biotin transporter BioY [K03523]
- U9J35_00895: energy-coupling factor transporter transmembrane protein EcfT [K16785]
- U9J35_03980: energy-coupling factor transporter transmembrane component T [K16785]
- U9J35_12425: energy-coupling factor transporter transmembrane component T [K16785]
- U9J35_00885: energy-coupling factor ABC transporter ATP-binding protein [K16786; EC 7.-.-.-]
- U9J35_03985: ABC transporter ATP-binding protein [K16786; EC 7.-.-.-]
- U9J35_00890: energy-coupling factor ABC transporter ATP-binding protein [K16787; EC 7.-.-.-]
- U9J35_03990: ABC transporter ATP-binding protein [K16787; EC 7.-.-.-]
- U9J35_21375: ABC transporter permease [K09692]
- tagH (U9J35_21380): teichoic acids export ABC transporter ATP-binding subunit TagH [K09693; EC 7.5.2.4]
- U9J35_05425: ABC transporter permease [K09696]
- U9J35_05420: ATP-binding cassette domain-containing protein [K09697; EC 7.2.2.4]
- U9J35_06125: ABC transporter permease [K09813]
- U9J35_06120: ABC transporter ATP-binding protein [K09814; EC 7.6.2.-]
- U9J35_22350: ABC transporter permease [K11632]
- U9J35_22345: ABC transporter ATP-binding protein [K11631]
- ftsX (U9J35_20025): permease-like cell division protein FtsX [K09811]
- ftsE (U9J35_20030): cell division ATP-binding protein FtsE [K09812]
- U9J35_02040: DUF6449 domain-containing protein [K16919]
- U9J35_02045: ABC transporter ATP-binding protein [K16921]
- U9J35_07415: ABC transporter ATP-binding protein [K18889]
- U9J35_08995: ABC transporter ATP-binding protein [K18889]
- U9J35_10590: ABC transporter transmembrane domain-containing protein [K18889]
- U9J35_07420: ABC transporter ATP-binding protein [K18890]
- U9J35_09000: ABC transporter ATP-binding protein [K18890]
- U9J35_10595: ABC transporter transmembrane domain-containing protein [K18890]
- U9J35_06610: ABC transporter ATP-binding protein [K18104; EC 7.6.2.2]
- U9J35_02125: ABC transporter ATP-binding protein [K18887]
- U9J35_02130: ABC transporter ATP-binding protein [K18888]
- cydC (U9J35_07110): thiol reductant ABC exporter subunit CydC [K16012]
- cydD (U9J35_07105): thiol reductant ABC exporter subunit CydD [K16013]
- abc-f (U9J35_03200): ABC-F type ribosomal protection protein [K18231]

This pathway is ABC transporters - Rossellomorea aquimaris.
KEGG pathway raz02010
Class: Environmental Information Processing > Membrane transport
